One subsystem of Hypericibacter-adhaerens (paromita98/RECONSTRUCTION-OF-GENOME-SCALE-METABOLIC-MODEL), a genome-scale metabolic model of Hypericibacter adhaerens: 33 reactions and 17 genes.

reaction | equation | compartment | EC | gene rule | PMID
ATP phosphohydrolase (protein-secreting) | H2O + ATP => Phosphate + H+ + ADP | cytosol | 7.1.2.2, 3.6.3.14 | NZ_CP042582_1_5217949_5216423 or NZ_CP042582_1_1174458_1175528 or NZ_CP042582_1_1185364_1184279 or NZ_CP042582_1_1493488_1494483 or NZ_CP042582_1_2163517_2164590 or NZ_CP042582_1_2177406_2176384 or NZ_CP042582_1_2292031_2292870 or NZ_CP042582_1_2459916_2458855 or NZ_CP042582_1_2898009_2897002 or NZ_CP042582_1_3239736_3238672 or NZ_CP042582_1_3393399_3392464 or NZ_CP042582_1_3405335_3406087 or NZ_CP042582_1_4635718_4634663 or NZ_CP042582_1_4856798_4857874 or NZ_CP042582_1_5208186_5207281 or NZ_CP042582_1_5802232_5801198 | -
ATP:2'-deoxy-5-hydroxymethylcytidine-5'-diphosphate phosphotransferase | ATP + 2'-Deoxy-5-hydroxymethylcytidine-5'-diphosphate <=> ADP + 2'-Deoxy-5-hydroxymethylcytidine-5'-triphosphate | cytosol | 2.7.4.6 | NZ_CP042582_1_3481555_3481136 | -
ATP:UDP phosphotransferase | ATP + UDP <=> ADP + UTP | cytosol | 2.7.4.6 | NZ_CP042582_1_3481555_3481136 | -
UTP phosphohydrolase | H2O + UTP => Phosphate + H+ + UDP | cytosol | 3.6.1.15 | - | -
ATP:GDP phosphotransferase | ATP + GDP <=> ADP + GTP | cytosol | 2.7.4.6 | NZ_CP042582_1_3481555_3481136 | -
GTP phosphohydrolase (vesicle-releasing) | H2O + GTP => Phosphate + H+ + GDP | cytosol | 3.6.1.15 | - | -
Thiamin diphosphate phosphohydrolase | H2O + TPP => Phosphate + 2 H+ + Thiamine phosphate | cytosol | 3.6.1.15 | - | -
ATP:dTMP phosphotransferase | H+ + ATP + dTMP <=> ADP + dTDP | cytosol | 2.7.4.12, 2.7.4.13, 2.7.4.9 | - | -
ATP:dTDP phosphotransferase | ATP + dTDP <=> ADP + TTP | cytosol | 2.7.4.6 | NZ_CP042582_1_3481555_3481136 | -
NUCLEOSIDE-TRIPHOSPHATASE-RXN | H2O + TTP => Phosphate + H+ + dTDP | cytosol | 3.6.1.15 | - | -
ATP:dUMP phosphotransferase | H+ + ATP + dUMP <=> ADP + dUDP | cytosol | 2.7.4.12, 2.7.4.13, 2.7.4.9 | - | -
ATP:dUDP phosphotransferase | ATP + dUDP <=> ADP + dUTP | cytosol | 2.7.4.6 | NZ_CP042582_1_3481555_3481136 | -
dUTP nucleotidohydrolase | H2O + dUTP => Phosphate + H+ + dUDP | cytosol | 3.6.1.15 | - | -
nucleoside-triphosphatase (XTP) | H2O + XTP => Phosphate + H+ + XDP | cytosol | 3.6.1.15 | - | -
ATP:nucleoside-diphosphate phosphotransferase | ATP + NDP <=> ADP + NTP | cytosol | 2.7.4.6 | NZ_CP042582_1_3481555_3481136 | -
NTP phosphohydrolase | H2O + NTP => Phosphate + H+ + NDP | cytosol | 3.6.1.15 | - | -
CTP phosphohydrolase | H2O + CTP => Phosphate + H+ + CDP | cytosol | 3.6.1.15 | - | -
ATP:CDP phosphotransferase | ATP + CDP <=> ADP + CTP | cytosol | 2.7.4.6 | NZ_CP042582_1_3481555_3481136 | -
2'-Deoxycytidine diphosphate:oxidized-thioredoxin 2'-oxidoreductase | CDP + trdrd => H2O + dCDP + trdox | cytosol | 1.17.4.1 | - | -
ATP:dCDP phosphotransferase | ATP + dCDP <=> ADP + dCTP | cytosol | 2.7.4.6 | NZ_CP042582_1_3481555_3481136 | -
nucleoside triphosphate phosphohydrolase | H2O + dCTP => Phosphate + H+ + dCDP | cytosol | 3.6.1.15 | - | -
2'-Deoxyribonucleoside diphosphate:oxidized-thioredoxin 2'-oxidoreductase | H2O + trdox + 2'-Deoxyribonucleoside diphosphate <=> trdrd + Ribonucleoside diphosphate | cytosol | 1.17.4.1 | - | -
2'-Deoxyadenosine 5'-diphosphate:oxidized-thioredoxin 2'-oxidoreductase | ADP + trdrd => H2O + dADP + trdox | cytosol | 1.17.4.1 | - | -
ATP:dADP phosphotransferase | ATP + dADP <=> ADP + dATP | cytosol | 2.7.4.6 | NZ_CP042582_1_3481555_3481136 | -
nucleoside triphosphate phosphohydrolase | H2O + dATP => Phosphate + H+ + dADP | cytosol | 3.6.1.15 | - | -
2'-Deoxyguanosine 5'-diphosphate:oxidized-thioredoxin 2'-oxidoreductase | GDP + trdrd => H2O + dGDP + trdox | cytosol | 1.17.4.1 | - | -
ATP:dGDP phosphotransferase | ATP + dGDP <=> ADP + dGTP | cytosol | 2.7.4.6 | NZ_CP042582_1_3481555_3481136 | -
nucleoside triphosphate phosphohydrolase | H2O + dGTP => Phosphate + H+ + dGDP | cytosol | 3.6.1.15 | - | -
2'-Deoxyuridine 5'-diphosphate:oxidized-thioredoxin 2'-oxidoreductase | UDP + trdrd => H2O + dUDP + trdox | cytosol | 1.17.4.1 | - | -
ITP phosphohydrolase | H2O + ITP => Phosphate + H+ + IDP | cytosol | 3.6.1.15 | - | -
ATP:IDP phosphotransferase | ATP + IDP <=> ADP + ITP | cytosol | 2.7.4.6 | NZ_CP042582_1_3481555_3481136 | -
ATP:dIDP phosphotransferase | ATP + dIDP <=> ADP + dITP | cytosol | 2.7.4.6 | NZ_CP042582_1_3481555_3481136 | -
nucleoside-triphosphatase (dITP) | H2O + dITP => Phosphate + H+ + dIDP | cytosol | 3.6.1.15 | - | -

Genes: NZ_CP042582_1_5217949_5216423, NZ_CP042582_1_1174458_1175528, NZ_CP042582_1_1185364_1184279, NZ_CP042582_1_1493488_1494483, NZ_CP042582_1_2163517_2164590, NZ_CP042582_1_2177406_2176384, NZ_CP042582_1_2292031_2292870, NZ_CP042582_1_2459916_2458855, NZ_CP042582_1_2898009_2897002, NZ_CP042582_1_3239736_3238672, NZ_CP042582_1_3393399_3392464, NZ_CP042582_1_3405335_3406087, NZ_CP042582_1_4635718_4634663, NZ_CP042582_1_4856798_4857874, NZ_CP042582_1_5208186_5207281, NZ_CP042582_1_5802232_5801198, NZ_CP042582_1_3481555_3481136

Subsystem: pyrimidine deoxyribonucleotides de novo biosynthesis IV